EMBL GEMs Enterococcus rivorum LMG 25899: Methylglyoxal Metabolism
Organism: Enterococcus rivorum LMG 25899
6 reactions and 6 genes.
The model file names no subsystems; reactions are grouped by the subsystem or pathway that their identifiers have in BiGG, VMH, KEGG or MetaCyc, so a group may be only a fragment of its pathway.

- Dihydroxyacetone phosphate => Methylglyoxal + Phosphate in the cytosol. Methylglyoxal synthase (EC 4.2.3.3), encoded by WP_069697911.1 or WP_069699238.1 (can also be spontaneous).
- H+ + Methylglyoxal + NADPH => Acetol + NADP+ in the cytosol. Aldose reductase (methylglyoxal) (EC 1.1.1.-), no gene assigned.
- H+ + Methylglyoxal + NADH => D-Lactaldehyde + NAD+ in the cytosol. D-Lactaldehyde:NAD+ 1-oxidoreductase (EC 1.1.1.79), encoded by WP_069699451.1.
- H+ + D-Lactaldehyde + NADH <=> (R)-Propane-1,2-diol + NAD+ in the cytosol. Lacaldehyde reductase (R-propane-1,2-diol forming) (EC 1.1.1.77), encoded by WP_069698065.1.
- Reduced glutathione + Methylglyoxal => (R)-S-Lactoylglutathione in the cytosol. Lactoylglutathione lyase (EC 4.4.1.5), encoded by WP_069699957.1.
- H2O + (R)-S-Lactoylglutathione => Reduced glutathione + H+ + D-Lactate in the cytosol. Hydroxyacylglutathione hydrolase (EC 3.1.2.6), encoded by WP_069698944.1.